AMP biosynthesis via salvage pathway in Streptomyces typhae

Class: Purine metabolism. Proteins placed by automatic annotation (unreviewed entries).

Sub-pathway: AMP from ADP
Step 1 of 1: adenylate kinase (EC 2.7.4.3). Genes: adk (GPA10_02725, A0A6L6WN14)
  AMP + ATP = 2 ADP [RHEA:12973]

Sub-pathway: AMP from adenine
Step 1 of 1: adenine phosphoribosyltransferase (EC 2.4.2.7). Genes: apt (GPA10_22840, A0A6L6X148)
  AMP + diphosphate = 5-phospho-alpha-D-ribose 1-diphosphate + adenine [RHEA:16609]
